diphthamide biosynthesis II (eukaryotes)

Organism: Solanum melongena
Source: EggplantCyc enzyme list, placed on PMN pathways by enzyme name (computationally predicted pathway/genome database)

Identifier: PWY-7546
Pathway class: Diphthamide Biosynthesis
Evidence in the reference record: computational

Steps:
1. S-adenosyl-L-methionine + an L-histidine-[translation elongation factor 2] => a 2-[(3S)-3-amino-3-carboxypropyl]-L-histidine-[translation elongation factor 2] + S-methyl-5'-thioadenosine + H+ (EC 2.5.1.108; RXN-11371)
   enzyme: 2-(3-amino-3-carboxypropyl)histidine synthase, encoded by SME2.5_00097.1_G00002.1, SME2.5_21107.1_G00001.1
2. 4 S-adenosyl-L-methionine + a 2-[(3S)-3-amino-3-carboxypropyl]-L-histidine-[translation elongation factor 2] => a diphthine methyl ester-[translation elongation factor 2] + 4 S-adenosyl-L-homocysteine + 3 H+ (EC 2.1.1.314; RXN-15775)
   enzyme: diphthine synthase, encoded by SME2.5_00505.1_G00004.1
3. a diphthine methyl ester-[translation elongation factor 2] + H2O => a diphthine-[translation elongation factor 2] + methanol + H+ (EC 3.1.1.97; RXN-15776)
   no enzyme is linked to this step in the database
4. a diphthine-[translation elongation factor 2] + ammonium + ATP => H+ + a diphthamide-[translation elongation factor 2] + AMP + diphosphate (EC 6.3.1.14; DIPHTINE--AMMONIA-LIGASE-RXN)
   no enzyme is linked to this step in the database

Genes (3): SME2.5_00097.1_G00002.1, SME2.5_21107.1_G00001.1, SME2.5_00505.1_G00004.1
